# Lipopolysaccharide biosynthesis - Janthinobacterium rivuli
KEGG pathway jri00540
Organism: Janthinobacterium rivuli (Prokaryotes > Bacteria > Betaproteobacteria > Janthinobacterium)
Derived from the reference map by orthology, which does not show that the pathway is active here.
Class: Metabolism > Glycan biosynthesis and metabolism

[KDO2-lipid A biosynthesis, Raetz pathway, LpxL-LpxM type (module M00060, partly present)]
1) UDP-N-acetyl-alpha-D-glucosamine => UDP-3-O-(3-hydroxytetradecanoyl)-N-acetylglucosamine. (3R)-3-Hydroxytetradecanoyl-[acyl-carrier protein] + UDP-N-acetyl-alpha-D-glucosamine <=> Acyl-carrier protein + UDP-3-O-(3-hydroxytetradecanoyl)-N-acetylglucosamine (R04567, EC 2.3.1.129). Catalysed by UDP-N-acetylglucosamine acyltransferase: lpxA (P9875_13960).
2) UDP-3-O-(3-hydroxytetradecanoyl)-N-acetylglucosamine => UDP-3-O-(3-hydroxytetradecanoyl)-D-glucosamine. UDP-3-O-(3-hydroxytetradecanoyl)-N-acetylglucosamine + H2O <=> UDP-3-O-(3-hydroxytetradecanoyl)-D-glucosamine + Acetate (R04587, EC 3.5.1.108). Catalysed by UDP-3-O-[3-hydroxymyristoyl] N-acetylglucosamine deacetylase: lpxC (P9875_05820).
3) UDP-3-O-(3-hydroxytetradecanoyl)-D-glucosamine => UDP-2,3-bis(3-hydroxytetradecanoyl)glucosamine. UDP-3-O-(3-hydroxytetradecanoyl)-D-glucosamine + (3R)-3-Hydroxytetradecanoyl-[acyl-carrier protein] <=> UDP-2,3-bis(3-hydroxytetradecanoyl)glucosamine + Acyl-carrier protein (R04550, EC 2.3.1.191). Catalysed by UDP-3-O-[3-hydroxymyristoyl] glucosamine N-acyltransferase: lpxD (P9875_13950).
4) UDP-2,3-bis(3-hydroxytetradecanoyl)glucosamine => Lipid X. UDP-2,3-bis(3-hydroxytetradecanoyl)glucosamine + H2O <=> UMP + Lipid X (R04549, EC 3.6.1.54). Catalysed by UDP-2,3-diacylglucosamine hydrolase: P9875_11690.
5) UDP-2,3-bis(3-hydroxytetradecanoyl)glucosamine + Lipid X => Lipid A disaccharide. UDP-2,3-bis(3-hydroxytetradecanoyl)glucosamine + Lipid X <=> UDP + Lipid A disaccharide (R04606, EC 2.4.1.182). Catalysed by lipid-A-disaccharide synthase: lpxB (P9875_13965).
6) Lipid A disaccharide => 2,3,2'3'-Tetrakis(3-hydroxytetradecanoyl)-D-glucosaminyl-1,6-beta-D-glucosamine 1,4'-bisphosphate. ATP + Lipid A disaccharide <=> ADP + 2,3,2'3'-Tetrakis(3-hydroxytetradecanoyl)-D-glucosaminyl-1,6-beta-D-glucosamine 1,4'-bisphosphate (R04657, EC 2.7.1.130). Catalysed by tetraacyldisaccharide 4'-kinase: lpxK (P9875_08410).
7) 2,3,2'3'-Tetrakis(3-hydroxytetradecanoyl)-D-glucosaminyl-1,6-beta-D-glucosamine 1,4'-bisphosphate => 3-Deoxy-D-manno-octulosonyl-lipid IV(A). 2,3,2'3'-Tetrakis(3-hydroxytetradecanoyl)-D-glucosaminyl-1,6-beta-D-glucosamine 1,4'-bisphosphate + CMP-3-deoxy-D-manno-octulosonate <=> 3-Deoxy-D-manno-octulosonyl-lipid IV(A) + CMP (R04658, EC 2.4.99.12). Catalysed by 3-deoxy-D-manno-octulosonic-acid transferase: waaA (P9875_25945).
8) 3-Deoxy-D-manno-octulosonyl-lipid IV(A) => KDO2-lipid IVA. 3-Deoxy-D-manno-octulosonyl-lipid IV(A) + CMP-3-deoxy-D-manno-octulosonate <=> KDO2-lipid IVA + CMP (R05074, EC 2.4.99.13). Catalysed by 3-deoxy-D-manno-octulosonic-acid transferase: waaA.
9) KDO2-lipid IVA => Lauroyl-KDO2-lipid IV(A). Dodecanoyl-[acyl-carrier protein] + KDO2-lipid IVA <=> Lauroyl-KDO2-lipid IV(A) + Acyl-carrier protein (R05146, EC 2.3.1.241). Catalysed by Kdo2-lipid IVA lauroyltransferase/acyltransferase: P9875_02740, P9875_02745.
10) Lauroyl-KDO2-lipid IV(A) => KDO2-lipid A. Reaction R05075. No gene is listed for this step.

[Further reactions]
* Lipid IVB => Deacyl-lipid IVB. Lipid IVB + H2O <=> Deacyl-lipid IVB + (R)-3-Hydroxymyristic acid (R12198, EC 3.1.1.-). Catalysed by lipid A 3-O-deacylase: P9875_28480.
* 2,3,2'3'-Tetrakis(3-hydroxytetradecanoyl)-D-glucosaminyl-1,6-beta-D-glucosamine 1,4'-bisphosphate => Deacyl-lipid IVA. 2,3,2'3'-Tetrakis(3-hydroxytetradecanoyl)-D-glucosaminyl-1,6-beta-D-glucosamine 1,4'-bisphosphate + H2O <=> Deacyl-lipid IVA + (R)-3-Hydroxymyristic acid (R12199, EC 3.1.1.-). Catalysed by lipid A 3-O-deacylase: P9875_28480.
* KDO2-lipid A => (S)-2-Hydroxymyristate-modified lipid A. KDO2-lipid A + 2-Oxoglutarate + Oxygen <=> (S)-2-Hydroxymyristate-modified lipid A + Succinate + CO2 (R12210, EC 1.14.11.-). Catalysed by beta-hydroxylase: lpxO (P9875_15410).
* Octadecanoyl-[acyl-carrier protein] + H. pylori KDO2-lipid IVA <=> Stearoyl-KDO2-lipid IVA + Acyl-carrier protein (R12193, EC 2.3.1.-). Catalysed by Kdo2-lipid IVA lauroyltransferase/acyltransferase: P9875_02740, P9875_02745.
* 3-Deoxy-D-manno-octulosonyl-lipid IV(A) + CMP-3-deoxy-D-manno-octulosonate <=> Di[3-deoxy-D-manno-octulosonyl]-lipid IV(A) + CMP (R06285, EC 2.4.99.13). Catalysed by 3-deoxy-D-manno-octulosonic-acid transferase: waaA.

[Other genes on the map]
* waaC (P9875_25950): lipopolysaccharide heptosyltransferase I [K02841; EC 2.4.99.23]
